RNA biosynthesis > RNA polymerase II-dependent transcription > transcription initiation > TATA box-binding protein (TBP) regulation
Triticum aestivum, MapMan bin assignment (PLAZA 5.0)

Identifier: 15.3.3.6
Parent bin: RNA biosynthesis > RNA polymerase II-dependent transcription > transcription initiation
Child terms with annotated genes: RNA biosynthesis > RNA polymerase II-dependent transcription > transcription initiation > TATA box-binding protein (TBP) regulation > NC2 regulator heterodimer (9); RNA biosynthesis > RNA polymerase II-dependent transcription > transcription initiation > TATA box-binding protein (TBP) regulation > TBP-associated factor (MOT1) (3)

RNA biosynthesis > RNA polymerase II-dependent transcription > transcription initiation > TATA box-binding protein (TBP) regulation > NC2 regulator heterodimer (9):
LOC123072170, LOC123080438, LOC123060786, LOC123097335, LOC123182454, TraesCS4B03G0434300, LOC542889, TraesCS4A03G0381500, LOC123137895

RNA biosynthesis > RNA polymerase II-dependent transcription > transcription initiation > TATA box-binding protein (TBP) regulation > TBP-associated factor (MOT1) (3):
- LOC123071000 (TATA-binding protein-associated factor BTAF1)
- LOC123149857 (TATA-binding protein-associated factor BTAF1)
- LOC123183411 (TATA-binding protein-associated factor BTAF1)
